Pathway: Glycine, serine and threonine metabolism - Komagataeibacter europaeus
KEGG pathway keu00260
Organism: Komagataeibacter europaeus (Prokaryotes > Bacteria > Alphaproteobacteria > Komagataeibacter)
The steps and any description are KEGG's general ones. This genome's genes are matched to them by orthology.
Only part of this genome's gene assignments is listed here.
Class: Metabolism > Amino acid metabolism

Serine is derived from 3-phospho-D-glycerate, an intermediate of glycolysis, and glycine is derived from serine. Threonine is an essential amino acid, which animals cannot synthesize. In bacteria and plants, threonine is derived from aspartate.

## Threonine biosynthesis, aspartate => homoserine => threonine (module M00018, complete in this genome)
Step 1: L-Aspartate => 4-Phospho-L-aspartate. ATP + L-Aspartate <=> ADP + 4-Phospho-L-aspartate (R00480, EC 2.7.2.4). Catalysed by aspartate kinase: lysC (S101446_00956).
Step 2: 4-Phospho-L-aspartate => L-Aspartate 4-semialdehyde. L-Aspartate 4-semialdehyde + Orthophosphate + NADP+ <=> 4-Phospho-L-aspartate + NADPH + H+ (R02291, EC 1.2.1.11). Catalysed by aspartate-semialdehyde dehydrogenase: S101446_02453.
Step 3: L-Aspartate 4-semialdehyde <=> L-Homoserine. L-Homoserine + NAD+ <=> L-Aspartate 4-semialdehyde + NADH + H+ (R01773, EC 1.1.1.3). Catalysed by homoserine dehydrogenase: S101446_01858. Alternatively: L-Homoserine + NADP+ <=> L-Aspartate 4-semialdehyde + NADPH + H+ (R01775, EC 1.1.1.3). Catalysed by homoserine dehydrogenase: S101446_01858.
Step 4: L-Homoserine => O-Phospho-L-homoserine. ATP + L-Homoserine <=> ADP + O-Phospho-L-homoserine (R01771, EC 2.7.1.39). Catalysed by homoserine kinase type II: S101446_01390.
Step 5: O-Phospho-L-homoserine => L-Threonine. O-Phospho-L-homoserine + H2O <=> L-Threonine + Orthophosphate (R01466, EC 4.2.3.1). Catalysed by threonine synthase: thrC (S101446_02960).

## Serine biosynthesis, glycerate-3P => serine (module M00020, complete in this genome)
Step 1: 3-Phospho-D-glycerate <=> 3-Phosphonooxypyruvate. 3-Phospho-D-glycerate + NAD+ <=> 3-Phosphonooxypyruvate + NADH + H+ (R01513, EC 1.1.1.95). Catalysed by D-3-phosphoglycerate dehydrogenase / 2-oxoglutarate reductase: serA (S101446_00923).
Step 2: 3-Phosphonooxypyruvate <=> O-Phospho-L-serine. O-Phospho-L-serine + 2-Oxoglutarate <=> 3-Phosphonooxypyruvate + L-Glutamate (R04173, EC 2.6.1.52). Catalysed by phosphoserine aminotransferase: serC (S101446_02830).
Step 3: O-Phospho-L-serine => L-Serine. O-Phospho-L-serine + H2O <=> L-Serine + Orthophosphate (R00582, EC 3.1.3.3). Catalysed by phosphoserine phosphatase: serB (S101446_02213).

## Glycine cleavage system (module M00621, complete in this genome)
Step 1: Glycine + Lipoylprotein <=> [Protein]-S8-aminomethyldihydrolipoyllysine + CO2 (R03425, EC 1.4.4.2). Catalysed by glycine cleavage system P protein (glycine dehydrogenase): gldC (S101446_02783).
Step 2: [Protein]-S8-aminomethyldihydrolipoyllysine + Tetrahydrofolate <=> Dihydrolipoylprotein + 5,10-Methylenetetrahydrofolate + Ammonia (R04125, EC 2.1.2.10). Catalysed by glycine cleavage system T protein (aminomethyltransferase): S101446_02781.
Step 3: Dihydrolipoylprotein => Lipoylprotein. Dihydrolipoylprotein + NAD+ <=> Lipoylprotein + NADH + H+ (R03815, EC 1.8.1.4). Catalysed by dihydrolipoyl dehydrogenase: pdhD (S101446_01148), S101446_02462.
Step 4: From the substrate of step 2: Glycine + Tetrahydrofolate => Ammonia + 5,10-Methylenetetrahydrofolate. Glycine + Tetrahydrofolate + NAD+ <=> 5,10-Methylenetetrahydrofolate + Ammonia + CO2 + NADH + H+ (R01221, EC 1.4.1.27). Catalysed by glycine cleavage system P protein (glycine dehydrogenase): gldC; dihydrolipoyl dehydrogenase: pdhD, S101446_02462; glycine cleavage system T protein (aminomethyltransferase): S101446_02781.

## Further reactions
- Glycine <=> L-Serine. 5,10-Methylenetetrahydrofolate + Glycine + H2O <=> Tetrahydrofolate + L-Serine (R00945, EC 2.1.2.1). Catalysed by glycine hydroxymethyltransferase: glyA (S101446_00991).
- L-Serine => Pyruvate. L-Serine <=> Pyruvate + Ammonia (R00220, EC 4.3.1.19). Catalysed by threonine dehydratase: ilvA (S101446_01467).
- L-Threonine <=> Glycine. L-Threonine <=> Glycine + Acetaldehyde (R00751, EC 4.1.2.48). Catalysed by threonine aldolase: ltaE (S101446_00754).
- Aminoacetone => Methylglyoxal. Aminoacetone + H2O + Oxygen <=> Methylglyoxal + Ammonia + Hydrogen peroxide (R02529, EC 1.4.3.4). Catalysed by monoamine oxidase: aofH (S101446_00214), S101446_00419.
- Glycine => 5-Aminolevulinate. Succinyl-CoA + Glycine <=> 5-Aminolevulinate + CoA + CO2 (R00830, EC 2.3.1.37). Catalysed by 5-aminolevulinate synthase: alaS (S101446_02798).
- Glycine <=> L-Allothreonine. L-Allothreonine <=> Glycine + Acetaldehyde (R06171, EC 4.1.2.48). Catalysed by threonine aldolase: ltaE.
- L-Allothreonine => L-2-Amino-3-oxobutanoic acid. L-Allothreonine + NADP+ <=> L-2-Amino-3-oxobutanoic acid + NADPH + H+ (R10851, EC 1.1.1.381). Catalysed by 3-hydroxy acid dehydrogenase / malonic semialdehyde reductase: S101446_01583.
- L-Threonine => 2-Oxobutanoate. L-Threonine <=> 2-Oxobutanoate + Ammonia (R00996, EC 4.3.1.19). Catalysed by threonine dehydratase: ilvA.
- L-Serine => Phosphatidylserine. CDP-diacylglycerol + L-Serine <=> CMP + Phosphatidylserine (R01800, EC 2.7.8.8). Catalysed by CDP-diacylglycerol---serine O-phosphatidyltransferase: cho1 (S101446_01436).
- L-Serine => L-Tryptophan. L-Serine + Indoleglycerol phosphate <=> L-Tryptophan + D-Glyceraldehyde 3-phosphate + H2O (R02722, EC 4.2.1.20). Catalysed by tryptophan synthase alpha chain: trpA (S101446_02352); tryptophan synthase beta chain: trpB (S101446_02353).
- D-Glycerate <=> Hydroxypyruvate. D-Glycerate + NAD+ <=> Hydroxypyruvate + NADH + H+ (R01388, EC 1.1.1.81). Catalysed by glyoxylate/hydroxypyruvate reductase: ghrA (S101446_03164).
- D-Glycerate <=> Hydroxypyruvate. D-Glycerate + NADP+ <=> Hydroxypyruvate + NADPH + H+ (R01392, EC 1.1.1.79, 1.1.1.81). Catalysed by glyoxylate/hydroxypyruvate reductase: ghrA.
- D-Glycerate => 2-Phospho-D-glycerate. D-Glycerate + ATP <=> 2-Phospho-D-glycerate + ADP (R08572, EC 2.7.1.165). Catalysed by glycerate 2-kinase: S101446_02803.
- 2-Phospho-D-glycerate <=> 3-Phospho-D-glycerate (R01518, EC 5.4.2.12). Catalysed by 2,3-bisphosphoglycerate-independent phosphoglycerate mutase: gpmI (S101446_01470).

## Modules complete in this genome
- Serine biosynthesis, glycerate-3P => serine (M00020)
- Threonine biosynthesis, aspartate => homoserine => threonine (M00018)
- Glycine cleavage system (M00621)
